Nutrient uptake > metal homeostasis > copper
Selaginella moellendorffii, MapMan bin assignment (PLAZA 5.0)

Identifier: 25.4.3
Parent bin: Nutrient uptake > metal homeostasis
Child terms with annotated genes: Nutrient uptake > metal homeostasis > copper > regulation (3); Nutrient uptake > metal homeostasis > copper > uptake transport (10)

Nutrient uptake > metal homeostasis > copper > regulation (3):
- SMO142G0061
- SMO347G0189
- SMO358G0194

Nutrient uptake > metal homeostasis > copper > uptake transport (10):
SMO307G0071, SMO146G0094, SMO146G0303, SMO146G0348, SMO347G0361, SMO173G0008, SMO001G0023, SMO174G0135, SMO119G0011, SMO164G0017
